A KEGG organism pathway
Organism: Sorex araneus (European shrew) (Eukaryotes > Animals > Mammals > Eulipotyphla)
Derived from the reference map by orthology, which does not show that the pathway is active here.

Interactions and regulation (reference wiring, genes placed by orthology):
Key: -> activation, -| inhibition, => induced expression, =| repressed expression, --- binding, -+- dissociation, ..> indirect effect, -/- lost interaction, ... state change.
TCN1 --- Cyanocobalamin/Methylcobalamin/Cobamide coenzyme
ZNF143/ZNF76 --- HCFC1
ZNF143/ZNF76 is linked to THAP11 (relation type not given)
HCFC1 => MMACHC
MMAB -> Cob(II)alamin (binding/association)
Cobamide coenzyme -> MMUT
Cobamide coenzyme --- MMAA
MMAA --- MMUT
TCN2 --- Cyanocobalamin/Methylcobalamin/Cobamide coenzyme
TCN2 --- CD320
CD320 --- TCN2
TCN2 -+- Cyanocobalamin/Methylcobalamin/Cobamide coenzyme
Hydroxocobalamin/Cyanocobalamin/Methylcobalamin -> MMACHC (binding/association)
Cob(II)alamin --- MMADHC
Cob(II)alamin -> MMADHC (binding/association)
MMADHC ... Cob(II)alamin
[Methionine synthase]-cob(II)alamin -> MTRR (binding/association)

Genes:
MTR (101554348): LOW QUALITY PROTEIN: methionine synthase [K00548; EC 2.1.1.13]
MTRR (101558683): methionine synthase reductase [K00597; EC 1.16.1.8]
MMAB (101546395): cob(I)alamin adenosyltransferase [K00798; EC 2.5.1.17]
MMUT (101554825): methylmalonyl-CoA mutase [K01847; EC 5.4.99.2]
ABCD4 (101539263): ATP-binding cassette sub-family D member 4 [K05678; EC 7.6.2.8]
CD320 (101556995): CD320 antigen [K06734]
MMAA (101546626): GTPase [K07588; EC 3.6.5.-]
PRDX1 (101550050): LOW QUALITY PROTEIN: peroxiredoxin-1-like [K13279; EC 1.11.1.24]
PRDX1 (101552265): peroxiredoxin-1 [K13279; EC 1.11.1.24]
LMBRD1 (101543206): probable lysosomal cobalamin transporter [K14617]
MMACHC (101549331): cyanocobalamin reductase (cyanide-eliminating) / alkylcobalamin dealkylase [K14618; EC 1.16.1.6, 2.5.1.151]
TCN2 (101558358): transcobalamin-2 [K14619]
HCFC1 (101539766): host cell factor 1 [K14966]
ZNF143 (101540408): LOW QUALITY PROTEIN: zinc finger protein 143 [K20828]
ZNF76 (101556656): zinc finger protein 76 isoform X1 [K20828]
THAP11 (101551874): THAP domain-containing protein 11 isoform X2 [K23211]
TCN1 (101554705): transcobalamin-1 [K25741]
MMADHC (101539808): cobalamin trafficking protein CblD [K26006]

The pathway described above: Cobalamin transport and metabolism - Sorex araneus (European shrew)
KEGG pathway sara04980
Class: Organismal Systems > Digestive system
